# Dioxin degradation - Frigidibacter mobilis
KEGG pathway daa00621
Organism: Frigidibacter mobilis (Prokaryotes > Bacteria > Alphaproteobacteria > Frigidibacter)
The steps and any description are KEGG's general ones. This genome's genes are matched to them by orthology.
Class: Metabolism > Xenobiotics biodegradation and metabolism

Dioxins and dioxin-like compounds, including PCDDs, PCDFs and PCBs, are persistent organic pollutants (POPs) that are resistant to environmental degradation. However, POPs can be degraded by certain microorganisms with acquisition of a novel set of enzymes, such as biphenyl degradation by Paraburkholderia xenovorans LB400 involving four novel enzymes encoded in operon-like structures. DDT, another POP, and carbazol are also known to be degraded in similar pathways.

Reactions
* 4-Hydroxy-2-oxopentanoate => Pyruvate + Acetaldehyde. Acetaldehyde + Pyruvate <=> 4-Hydroxy-2-oxopentanoate (R00750, EC 4.1.3.39). Catalysed by 4-hydroxy-2-oxovalerate/4-hydroxy-2-oxohexanoate aldolase: AKL17_3p0139.
* Acetaldehyde => Acetyl-CoA. Acetaldehyde + CoA + NAD+ <=> Acetyl-CoA + NADH + H+ (R00228, EC 1.2.1.10). Catalysed by acetaldehyde/propanal dehydrogenase: AKL17_3p0138.
